A KEGG organism pathway
Organism: Brevundimonas goettingensis (Prokaryotes > Bacteria > Alphaproteobacteria > Brevundimonas)
The steps and any description are KEGG's general ones. This genome's genes are matched to them by orthology.

Genes:
* IFJ75_04960: formylglycine-generating enzyme family protein [K13444; EC 1.8.3.7]
* IFJ75_05670: DUF1211 domain-containing protein [K24915]
* IFJ75_11425: glycoside hydrolase family 2 protein [K01192; EC 3.2.1.25]
* IFJ75_00920: N(4)-(beta-N-acetylglucosaminyl)-L-asparaginase [K01444; EC 3.5.1.26]

Name of this pathway: Lysosome - Brevundimonas goettingensis
KEGG pathway bgoe04142
Class: Cellular Processes > Transport and catabolism
